# Methane metabolism - Flavobacterium cyclinae
KEGG pathway fcc00680
Organism: Flavobacterium cyclinae (Prokaryotes > Bacteria > Bacteroidota > Flavobacterium)
Projected from a reference pathway through KEGG orthologs, so not all of it need apply to this organism.
Class: Metabolism > Energy metabolism

Methane is metabolized principally by methanotrophs and methanogens in the global carbon cycle. Methanotrophs consume methane as the only source of carbon, while methanogens produce methane as a metabolic byproduct. Methylotrophs, which are microorganisms that can obtain energy for growth by oxidizing one-carbon compounds, such as methanol and methane, are situated between methanotrophs and methanogens. Methanogens can obtain energy for growth by converting a limited number of substrates to methane under anaerobic conditions. Three types of methanogenic pathways are known: CO2 to methane, methanol to methane, and acetate to methane. Methanogens use 2-mercaptoethanesulfonate (CoM; coenzyme M) as the terminal methyl carrier in methanogenesis and have four enzymes for CoM biosynthesis. Coenzyme B-Coenzyme M heterodisulfide reductase (Hdr), requiring for the final reaction steps of methanogenic pathway, is divided into two types: cytoplasmic HdrABC in most methanogens and membrane-bound HdrED in Methanosarcina species. In methanotrophs and methyltrophs methane is oxidized to form formaldehyde, which is at the diverging point for further oxidation to CO2 for energy source and assimilation for biosynthesis. There are three pathways that convert formaldehyde to C2 or C3 compounds: serine pathway, ribulose monophosphate pathway, and xylulose monophosphate pathway. The first two pathways are found in prokaryotes and the third is found in yeast. As a special case of methylotrophs, various amines can be used as carbon sources in trimethylamine metabolism.

Serine biosynthesis, glycerate-3P => serine (module M00020, complete in this genome):
1. 3-Phospho-D-glycerate => 3-Phosphonooxypyruvate. 3-Phospho-D-glycerate + NAD+ <=> 3-Phosphonooxypyruvate + NADH + H+ (R01513, EC 1.1.1.95). Catalysed by D-3-phosphoglycerate dehydrogenase / 2-oxoglutarate reductase: LOS86_09960, LOS86_01050.
2. 3-Phosphonooxypyruvate => O-Phospho-L-serine. O-Phospho-L-serine + 2-Oxoglutarate <=> 3-Phosphonooxypyruvate + L-Glutamate (R04173, EC 2.6.1.52). Catalysed by phosphoserine aminotransferase: serC (LOS86_09955).
3. O-Phospho-L-serine => L-Serine. O-Phospho-L-serine + H2O <=> L-Serine + Orthophosphate (R00582, EC 3.1.3.3). Catalysed by phosphoserine phosphatase: serB (LOS86_06480).

Formaldehyde assimilation, xylulose monophosphate pathway (module M00344, partly present):
1. Formaldehyde => Glycerone. Reaction R01440. No gene is listed for this step.
2. Glycerone => Glycerone phosphate. Reaction R01011. No gene is listed for this step.
3. Glycerone phosphate <=> D-Fructose 1,6-bisphosphate. D-Fructose 1,6-bisphosphate <=> Glycerone phosphate + D-Glyceraldehyde 3-phosphate (R01068, EC 4.1.2.13). Catalysed by fructose-bisphosphate aldolase, class II: fbaA (LOS86_12325).
4. D-Fructose 1,6-bisphosphate => D-Fructose 6-phosphate. D-Fructose 1,6-bisphosphate + H2O <=> D-Fructose 6-phosphate + Orthophosphate (R00762, EC 3.1.3.11). Catalysed by fructose-1,6-bisphosphatase I: fbp (LOS86_12810).

Further reactions:
  Glycine => L-Serine. 5,10-Methylenetetrahydrofolate + Glycine + H2O <=> Tetrahydrofolate + L-Serine (R00945, EC 2.1.2.1). Catalysed by glycine hydroxymethyltransferase: LOS86_09390.
  2-Phospho-D-glycerate <=> Phosphoenolpyruvate. 2-Phospho-D-glycerate <=> Phosphoenolpyruvate + H2O (R00658, EC 4.2.1.11). Catalysed by enolase 1/2/3: eno (LOS86_11470).
  Oxaloacetate => (S)-Malate. (S)-Malate + NAD+ <=> Oxaloacetate + NADH + H+ (R00342, EC 1.1.1.37). Catalysed by malate dehydrogenase: mdh (LOS86_10245).
  Coenzyme M 7-mercaptoheptanoylthreonine-phosphate heterodisulfide => Coenzyme B + Coenzyme M. Coenzyme M 7-mercaptoheptanoylthreonine-phosphate heterodisulfide + Dihydromethanophenazine <=> Coenzyme B + Coenzyme M + Methanophenazine (R04540, EC 1.8.98.1). Catalysed by heterodisulfide reductase subunit D: LOS86_06465.
  Acetate <=> Acetyl-CoA. ATP + Acetate + CoA <=> AMP + Diphosphate + Acetyl-CoA (R00235, EC 6.2.1.1). Catalysed by acetyl-CoA synthetase: acs (LOS86_07825).
  L-Tyrosine => Tyramine. L-Tyrosine <=> Tyramine + CO2 (R00736, EC 4.1.1.25). Catalysed by tyrosine decarboxylase / aspartate 1-decarboxylase: LOS86_13350.
  (2R)-3-Sulfolactate => 3-Sulfopyruvate. (2R)-3-Sulfolactate + NAD+ <=> 3-Sulfopyruvate + NADH + H+ (R07136, EC 1.1.1.37). Catalysed by malate dehydrogenase: mdh.
  D-Fructose 6-phosphate => D-Fructose 1,6-bisphosphate. ATP + D-Fructose 6-phosphate <=> ADP + D-Fructose 1,6-bisphosphate (R00756, EC 2.7.1.11). Catalysed by 6-phosphofructokinase 1: pfkA (LOS86_06410).
  L-Serine => 5,10-Methylenetetrahydromethanopterin. L-Serine + 5,6,7,8-Tetrahydromethanopterin <=> 5,10-Methylenetetrahydromethanopterin + Glycine + H2O (R09099, EC 2.1.2.1). Catalysed by glycine hydroxymethyltransferase: LOS86_09390.
  2-Phospho-D-glycerate <=> 3-Phospho-D-glycerate (R01518, EC 5.4.2.12). Catalysed by 2,3-bisphosphoglycerate-independent phosphoglycerate mutase: gpmI (LOS86_02515).

Modules complete in this genome:
  Serine biosynthesis, glycerate-3P => serine (M00020)
